Tetrahydrofolate interconversion in Rhinocladiella mackenziei CBS 650.93

Class: One-carbon metabolism. Proteins placed by automatic annotation (unreviewed entries).

Member: glycine hydroxymethyltransferase (EC 2.1.2.1). Genes: Z518_09766 (A0A0D2IBP7), Z518_01427 (A0A0D2JLK0)
  (6R)-5,10-methylene-5,6,7,8-tetrahydrofolate + glycine + H2O = (6S)-5,6,7,8-tetrahydrofolate + L-serine [RHEA:15481]
Member: formate--tetrahydrofolate ligase (EC 6.3.4.3). Genes: Z518_04833 (A0A0D2FX00)
  (6S)-5,6,7,8-tetrahydrofolate + formate + ATP = (6R)-10-formyltetrahydrofolate + ADP + phosphate [RHEA:20221]
Other members. Genes: Z518_08549 (A0A0D2FKY9), Z518_10240 (A0A0D2GP41), Z518_00745 (A0A0D2IUC5)
